L-leucine biosynthesis in Myroides odoratus

Class: Amino-acid biosynthesis. Proteins placed by automatic annotation (unreviewed entries).

Sub-pathway: L-leucine from 3-methyl-2-oxobutanoate
Step 4 of 4: branched-chain-amino-acid transaminase (EC 2.6.1.42). Genes: ilvK (NCTC11179_01715, A0A378RMH7)
  L-leucine + 2-oxoglutarate = 4-methyl-2-oxopentanoate + L-glutamate [RHEA:18321]
  L-valine + 2-oxoglutarate = 3-methyl-2-oxobutanoate + L-glutamate [RHEA:24813]
  L-isoleucine + 2-oxoglutarate = (S)-3-methyl-2-oxopentanoate + L-glutamate [RHEA:24801]
